A KEGG organism pathway
Organism: Streptococcus periodonticum (Prokaryotes > Bacteria > Bacilli > Streptococcus)
Derived from the reference map by orthology, which does not show that the pathway is active here.

Reaction sequence 1
1. Acetyl-[acyl-carrier protein] + Malonyl-[acyl-carrier protein] => Acetoacetyl-[acp]. Acetyl-[acyl-carrier protein] + Malonyl-[acyl-carrier protein] <=> Acetoacetyl-[acp] + CO2 + Acyl-carrier protein (R04355, EC 2.3.1.179). Catalysed by 3-oxoacyl-[acyl-carrier-protein] synthase II: fabF (EHW89_01410).
2. Acetoacetyl-[acp] <=> (3R)-3-Hydroxybutanoyl-[acyl-carrier protein]. (3R)-3-Hydroxybutanoyl-[acyl-carrier protein] + NADP+ <=> Acetoacetyl-[acp] + NADPH + H+ (R04533, EC 1.1.1.100). Catalysed by 3-oxoacyl-[acyl-carrier protein] reductase: fabG (EHW89_01405), EHW89_02495.
3. (3R)-3-Hydroxybutanoyl-[acyl-carrier protein] <=> But-2-enoyl-[acyl-carrier protein]. (3R)-3-Hydroxybutanoyl-[acyl-carrier protein] <=> But-2-enoyl-[acyl-carrier protein] + H2O (R04428, EC 4.2.1.59). Catalysed by 3-hydroxyacyl-[acyl-carrier-protein] dehydratase: fabZ (EHW89_01420).
4. But-2-enoyl-[acyl-carrier protein] <=> Butyryl-[acp]. Butyryl-[acp] + NAD+ <=> But-2-enoyl-[acyl-carrier protein] + NADH + H+ (R04429, EC 1.3.1.9). Catalysed by enoyl-[acyl-carrier protein] reductase II: fabK (EHW89_01395), EHW89_01975.
5. Butyryl-[acp] + Malonyl-[acyl-carrier protein] => 3-Oxohexanoyl-[acp]. Butyryl-[acp] + Malonyl-[acyl-carrier protein] <=> 3-Oxohexanoyl-[acp] + CO2 + Acyl-carrier protein (R04952, EC 2.3.1.179). Catalysed by 3-oxoacyl-[acyl-carrier-protein] synthase II: fabF.
6. 3-Oxohexanoyl-[acp] <=> (3R)-3-Hydroxyhexanoyl-[acyl-carrier protein]. (3R)-3-Hydroxyhexanoyl-[acyl-carrier protein] + NADP+ <=> 3-Oxohexanoyl-[acp] + NADPH + H+ (R04953, EC 1.1.1.100). Catalysed by 3-oxoacyl-[acyl-carrier protein] reductase: fabG, EHW89_02495.
7. (3R)-3-Hydroxyhexanoyl-[acyl-carrier protein] <=> trans-Hex-2-enoyl-[acp]. (3R)-3-Hydroxyhexanoyl-[acyl-carrier protein] <=> trans-Hex-2-enoyl-[acp] + H2O (R04954, EC 4.2.1.59). Catalysed by 3-hydroxyacyl-[acyl-carrier-protein] dehydratase: fabZ.
8. trans-Hex-2-enoyl-[acp] <=> Hexanoyl-[acp]. Hexanoyl-[acp] + NAD+ <=> trans-Hex-2-enoyl-[acp] + NADH + H+ (R04955, EC 1.3.1.9). Catalysed by enoyl-[acyl-carrier protein] reductase II: fabK, EHW89_01975.
9. Hexanoyl-[acp] + Malonyl-[acyl-carrier protein] => 3-Oxooctanoyl-[acp]. Hexanoyl-[acp] + Malonyl-[acyl-carrier protein] <=> 3-Oxooctanoyl-[acp] + CO2 + Acyl-carrier protein (R04957, EC 2.3.1.179). Catalysed by 3-oxoacyl-[acyl-carrier-protein] synthase II: fabF.
10. 3-Oxooctanoyl-[acp] <=> (3R)-3-Hydroxyoctanoyl-[acyl-carrier protein]. (3R)-3-Hydroxyoctanoyl-[acyl-carrier protein] + NADP+ <=> 3-Oxooctanoyl-[acp] + NADPH + H+ (R04536, EC 1.1.1.100). Catalysed by 3-oxoacyl-[acyl-carrier protein] reductase: fabG, EHW89_02495.
11. (3R)-3-Hydroxyoctanoyl-[acyl-carrier protein] <=> trans-Oct-2-enoyl-[acp]. (3R)-3-Hydroxyoctanoyl-[acyl-carrier protein] <=> trans-Oct-2-enoyl-[acp] + H2O (R04537, EC 4.2.1.59). Catalysed by 3-hydroxyacyl-[acyl-carrier-protein] dehydratase: fabZ.
12. trans-Oct-2-enoyl-[acp] <=> Octanoyl-[acp]. Octanoyl-[acp] + NAD+ <=> trans-Oct-2-enoyl-[acp] + NADH + H+ (R04958, EC 1.3.1.9). Catalysed by enoyl-[acyl-carrier protein] reductase II: fabK, EHW89_01975.
13. Octanoyl-[acp] + Malonyl-[acyl-carrier protein] => 3-Oxodecanoyl-[acp]. Octanoyl-[acp] + Malonyl-[acyl-carrier protein] <=> 3-Oxodecanoyl-[acp] + CO2 + Acyl-carrier protein (R04960, EC 2.3.1.179). Catalysed by 3-oxoacyl-[acyl-carrier-protein] synthase II: fabF.
14. 3-Oxodecanoyl-[acp] <=> (3R)-3-Hydroxydecanoyl-[acyl-carrier protein]. (3R)-3-Hydroxydecanoyl-[acyl-carrier protein] + NADP+ <=> 3-Oxodecanoyl-[acp] + NADPH (R04534, EC 1.1.1.100). Catalysed by 3-oxoacyl-[acyl-carrier protein] reductase: fabG, EHW89_02495.
15. (3R)-3-Hydroxydecanoyl-[acyl-carrier protein] <=> trans-Dec-2-enoyl-[acp]. (3R)-3-Hydroxydecanoyl-[acyl-carrier protein] <=> trans-Dec-2-enoyl-[acp] + H2O (R04535, EC 4.2.1.59). Catalysed by 3-hydroxyacyl-[acyl-carrier-protein] dehydratase: fabZ.
16. trans-Dec-2-enoyl-[acp] <=> Decanoyl-[acp]. Decanoyl-[acp] + NAD+ <=> trans-Dec-2-enoyl-[acp] + NADH + H+ (R04961, EC 1.3.1.9). Catalysed by enoyl-[acyl-carrier protein] reductase II: fabK, EHW89_01975.
17. Decanoyl-[acp] + Malonyl-[acyl-carrier protein] => 3-Oxododecanoyl-[acp]. Decanoyl-[acp] + Malonyl-[acyl-carrier protein] <=> 3-Oxododecanoyl-[acp] + CO2 + Acyl-carrier protein (R04963, EC 2.3.1.179). Catalysed by 3-oxoacyl-[acyl-carrier-protein] synthase II: fabF.
18. 3-Oxododecanoyl-[acp] <=> (3R)-3-Hydroxydodecanoyl-[acyl-carrier protein]. (3R)-3-Hydroxydodecanoyl-[acyl-carrier protein] + NADP+ <=> 3-Oxododecanoyl-[acp] + NADPH + H+ (R04964, EC 1.1.1.100). Catalysed by 3-oxoacyl-[acyl-carrier protein] reductase: fabG, EHW89_02495.
19. (3R)-3-Hydroxydodecanoyl-[acyl-carrier protein] <=> trans-Dodec-2-enoyl-[acp]. (3R)-3-Hydroxydodecanoyl-[acyl-carrier protein] <=> trans-Dodec-2-enoyl-[acp] + H2O (R04965, EC 4.2.1.59). Catalysed by 3-hydroxyacyl-[acyl-carrier-protein] dehydratase: fabZ.
20. trans-Dodec-2-enoyl-[acp] <=> Dodecanoyl-[acyl-carrier protein]. Dodecanoyl-[acyl-carrier protein] + NAD+ <=> trans-Dodec-2-enoyl-[acp] + NADH + H+ (R04724, EC 1.3.1.9). Catalysed by enoyl-[acyl-carrier protein] reductase II: fabK, EHW89_01975.
21. Dodecanoyl-[acyl-carrier protein] + Malonyl-[acyl-carrier protein] => 3-Oxotetradecanoyl-[acp]. Dodecanoyl-[acyl-carrier protein] + Malonyl-[acyl-carrier protein] <=> 3-Oxotetradecanoyl-[acp] + CO2 + Acyl-carrier protein (R04726, EC 2.3.1.179). Catalysed by 3-oxoacyl-[acyl-carrier-protein] synthase II: fabF.
22. 3-Oxotetradecanoyl-[acp] <=> (3R)-3-Hydroxytetradecanoyl-[acyl-carrier protein]. (3R)-3-Hydroxytetradecanoyl-[acyl-carrier protein] + NADP+ <=> 3-Oxotetradecanoyl-[acp] + NADPH + H+ (R04566, EC 1.1.1.100). Catalysed by 3-oxoacyl-[acyl-carrier protein] reductase: fabG, EHW89_02495.
23. (3R)-3-Hydroxytetradecanoyl-[acyl-carrier protein] <=> trans-Tetradec-2-enoyl-[acp]. (3R)-3-Hydroxytetradecanoyl-[acyl-carrier protein] <=> trans-Tetradec-2-enoyl-[acp] + H2O (R04568, EC 4.2.1.59). Catalysed by 3-hydroxyacyl-[acyl-carrier-protein] dehydratase: fabZ.
24. trans-Tetradec-2-enoyl-[acp] <=> Tetradecanoyl-[acp]. Tetradecanoyl-[acp] + NAD+ <=> trans-Tetradec-2-enoyl-[acp] + NADH + H+ (R04966, EC 1.3.1.9). Catalysed by enoyl-[acyl-carrier protein] reductase II: fabK, EHW89_01975.
25. Tetradecanoyl-[acp] + Malonyl-[acyl-carrier protein] => 3-Oxohexadecanoyl-[acp]. Tetradecanoyl-[acp] + Malonyl-[acyl-carrier protein] <=> 3-Oxohexadecanoyl-[acp] + CO2 + Acyl-carrier protein (R04968, EC 2.3.1.179). Catalysed by 3-oxoacyl-[acyl-carrier-protein] synthase II: fabF.
26. 3-Oxohexadecanoyl-[acp] <=> (3R)-3-Hydroxypalmitoyl-[acyl-carrier protein]. (3R)-3-Hydroxypalmitoyl-[acyl-carrier protein] + NADP+ <=> 3-Oxohexadecanoyl-[acp] + NADPH + H+ (R04543, EC 1.1.1.100). Catalysed by 3-oxoacyl-[acyl-carrier protein] reductase: fabG, EHW89_02495.
27. (3R)-3-Hydroxypalmitoyl-[acyl-carrier protein] <=> trans-Hexadec-2-enoyl-[acp]. (3R)-3-Hydroxypalmitoyl-[acyl-carrier protein] <=> trans-Hexadec-2-enoyl-[acp] + H2O (R04544, EC 4.2.1.59). Catalysed by 3-hydroxyacyl-[acyl-carrier-protein] dehydratase: fabZ.
28. trans-Hexadec-2-enoyl-[acp] <=> Hexadecanoyl-[acp]. Hexadecanoyl-[acp] + NAD+ <=> trans-Hexadec-2-enoyl-[acp] + NADH + H+ (R04969, EC 1.3.1.9). Catalysed by enoyl-[acyl-carrier protein] reductase II: fabK, EHW89_01975.

Reaction sequence 2 (genes listed for only part of it)
1. Acetyl-CoA <=> Malonyl-CoA. ATP + Acetyl-CoA + HCO3- <=> ADP + Orthophosphate + Malonyl-CoA (R00742, EC 6.4.1.2). Catalysed by acetyl-CoA carboxylase, biotin carboxylase subunit: EHW89_01425; acetyl-CoA carboxylase carboxyl transferase subunit alpha: EHW89_01435; acetyl-CoA carboxylase carboxyl transferase subunit beta: EHW89_01430; acetyl-CoA carboxylase biotin carboxyl carrier protein: EHW89_01415.
2. Malonyl-CoA => Malonyl-[acyl-carrier protein]. Malonyl-CoA + Acyl-carrier protein <=> CoA + Malonyl-[acyl-carrier protein] (R01626, EC 2.3.1.39). Catalysed by [acyl-carrier-protein] S-malonyltransferase: fabD (EHW89_01400).
3. From the substrate of step 1: Acetyl-CoA => Acetyl-[acyl-carrier protein]. Reaction R01624. No gene is listed for this step.
4. Acetyl-[acyl-carrier protein] + Malonyl-[acyl-carrier protein] => Acetoacetyl-[acp]. Reaction R04355 (fabF), as in step 1 of reaction sequence 1.
* Alternative to steps 3-4: Acetyl-CoA + Malonyl-[acyl-carrier protein] => Acetoacetyl-[acp]. Acetyl-CoA + Malonyl-[acyl-carrier protein] <=> Acetoacetyl-[acp] + CoA + CO2 (R10707, EC 2.3.1.180). Catalysed by 3-oxoacyl-[acyl-carrier-protein] synthase III: EHW89_01385.

Further reactions
* Acyl-[acyl-carrier protein] + Malonyl-[acyl-carrier protein] => 3-Oxoacyl-[acyl-carrier protein]. Acyl-[acyl-carrier protein] + Malonyl-[acyl-carrier protein] <=> 3-Oxoacyl-[acyl-carrier protein] + CO2 + Acyl-carrier protein (R02768, EC 2.3.1.179). Catalysed by 3-oxoacyl-[acyl-carrier-protein] synthase II: fabF.
* 3-Oxoacyl-[acyl-carrier protein] <=> (3R)-3-Hydroxyacyl-[acyl-carrier protein]. (3R)-3-Hydroxyacyl-[acyl-carrier protein] + NADP+ <=> 3-Oxoacyl-[acyl-carrier protein] + NADPH + H+ (R02767, EC 1.1.1.100). Catalysed by 3-oxoacyl-[acyl-carrier protein] reductase: fabG, EHW89_02495.
* (3R)-3-Hydroxyacyl-[acyl-carrier protein] <=> trans-2,3-Dehydroacyl-[acyl-carrier protein]. (3R)-3-Hydroxyacyl-[acyl-carrier protein] <=> trans-2,3-Dehydroacyl-[acyl-carrier protein] + H2O (R10208, EC 4.2.1.59). Catalysed by 3-hydroxyacyl-[acyl-carrier-protein] dehydratase: fabZ.
* trans-2,3-Dehydroacyl-[acyl-carrier protein] <=> Acyl-[acyl-carrier protein]. Acyl-[acyl-carrier protein] + NAD+ <=> trans-2,3-Dehydroacyl-[acyl-carrier protein] + NADH + H+ (R01403, EC 1.3.1.9). Catalysed by enoyl-[acyl-carrier protein] reductase II: fabK, EHW89_01975.
* Hexadecanoyl-[acp] + Malonyl-[acyl-carrier protein] => 3-Oxostearoyl-[acp]. Hexadecanoyl-[acp] + Malonyl-[acyl-carrier protein] <=> 3-Oxostearoyl-[acp] + Acyl-carrier protein + CO2 (R07762, EC 2.3.1.179). Catalysed by 3-oxoacyl-[acyl-carrier-protein] synthase II: fabF.
* 3-Oxostearoyl-[acp] <=> (3R)-3-Hydroxyoctadecanoyl-[acyl-carrier protein]. 3-Oxostearoyl-[acp] + NADPH + H+ <=> (3R)-3-Hydroxyoctadecanoyl-[acyl-carrier protein] + NADP+ (R07763, EC 1.1.1.100). Catalysed by 3-oxoacyl-[acyl-carrier protein] reductase: fabG, EHW89_02495.
* (3R)-3-Hydroxyoctadecanoyl-[acyl-carrier protein] <=> (2E)-Octadecenoyl-[acp]. (3R)-3-Hydroxyoctadecanoyl-[acyl-carrier protein] <=> (2E)-Octadecenoyl-[acp] + H2O (R07764, EC 2.3.1.-, 4.2.1.-). Catalysed by 3-hydroxyacyl-[acyl-carrier-protein] dehydratase: fabZ.
* (2E)-Octadecenoyl-[acp] <=> Octadecanoyl-[acyl-carrier protein]. (2E)-Octadecenoyl-[acp] + NADH + H+ <=> Octadecanoyl-[acyl-carrier protein] + NAD+ (R07765, EC 1.3.1.9). Catalysed by enoyl-[acyl-carrier protein] reductase II: fabK, EHW89_01975.
* trans-Dec-2-enoyl-[acp] <=> cis-Dec-3-enoyl-[acp] (R07639, EC 5.3.3.14). Catalysed by trans-2-decenoyl-[acyl-carrier protein] isomerase: EHW89_01375.

Other genes on the map
* EHW89_00230: acyl carrier protein [K02078]
* EHW89_01390: acyl carrier protein [K02078]

This pathway is Fatty acid biosynthesis - Streptococcus periodonticum.
KEGG pathway spei00061
Class: Metabolism > Lipid metabolism

Modules complete in this genome
* Fatty acid biosynthesis, initiation (M00082)
* Fatty acid biosynthesis, elongation (M00083)
